Organism: Helianthus annuus
Source: MapMan bin assignment (PLAZA 5.0)

Genes assigned to this bin (2):
- HanXRQChr15g0494141
- HanXRQChr17g0539321

MapMan bin: Photosynthesis > photophosphorylation > photosystem II > assembly > assembly factor (PAM68)
Identifier: 1.1.1.3.14
Parent bin: Photosynthesis > photophosphorylation > photosystem II > assembly
